Path2Models BMID000000141880: Nitrogen metabolism
Organism: Mycobacterium ulcerans (strain Agy99)
14 reactions and 21 genes.
The model assigns no subsystems; reactions are grouped by the KEGG pathway of their KEGG reaction, so a group may be only a fragment of its pathway. Arrows are two-way because the pipeline did not curate directions.

1. L-Glutamate:ammonia ligase (ADP-forming), EC 6.3.1.2
   H(+) + L-glutamine zwitterion + ADP + phosphate ⇌ NH4(+) + ATP + L-glutamate  (intracellular)
   Genes: MUL_1335 or MUL_1340 or MUL_2782 or MUL_3484 or MetaCyc_GCUY_1512_MONOMER or MetaCyc_GCUY_1517_MONOMER

2. L-Glutamate:NADP+ oxidoreductase (transaminating), EC 1.4.1.13
   H(+) + 2-oxoglutarate + L-glutamine zwitterion + NADPH ⇌ NADP(+) + 2 L-glutamate  (intracellular)
   Genes: MUL_5036 or MUL_5037 or MUL_3558 or MetaCyc_GCUY_5119_MONOMER

3. L-glutamate:NAD+ oxidoreductase (transaminating), EC 1.4.1.14
   H(+) + NADH(2-) + 2-oxoglutarate + L-glutamine zwitterion ⇌ NAD(+) + 2 L-glutamate  (intracellular)
   Genes: MUL_5036 or MUL_5037 or MUL_3558

4. L-glutamate:NAD+ oxidoreductase (deaminating), EC 1.4.1.2, 1.4.1.3, 1.4.1.4
   H2O + NAD(+) + L-glutamate ⇌ H(+) + NADH(2-) + NH4(+) + 2-oxoglutarate  (intracellular)
   Genes: MUL_5036 or MUL_5037

5. L-Glutamate:NADP+ oxidoreductase (deaminating), EC 1.4.1.13, 1.4.1.2, 1.4.1.3, 1.4.1.4
   H2O + NADP(+) + L-glutamate ⇌ H(+) + NH4(+) + 2-oxoglutarate + NADPH  (intracellular)
   Genes: MUL_5036 or MUL_5037

6. L-glutamate:ferredoxin oxidoreductase (transaminating), EC 1.4.7.1
   2 H(+) + 2 reduced ferredoxin + 2-oxoglutarate + L-glutamine zwitterion ⇌ 2 oxidized ferredoxin + 2 L-glutamate  (intracellular)
   Genes: MetaCyc_GCUY_5120_MONOMER

7. Ammonia:ferredoxin oxidoreductase, EC 1.7.7.1
   7 H(+) + nitrite + 6 reduced ferredoxin ⇌ NH4(+) + 6 oxidized ferredoxin + 2 H2O  (intracellular)
   Genes: MUL_1180

8. NIRBD-RXN.c, EC 1.6.6.-, 1.7.1.4
   5 H(+) + 3 NADH(2-) + nitrite ⇌ NH4(+) + 2 H2O + 3 NAD(+)  (intracellular)
   Genes: MUL_1180

9. Nitrite reductase (NAD(P)H), EC 1.7.1.4
   5 H(+) + nitrite + 3 NADPH ⇌ NH4(+) + 2 H2O + 3 NADP(+)  (intracellular)
   Genes: MUL_1180 or MetaCyc_GCUY_1362_MONOMER

10. ammonia:ferricytochrome-c oxidoreductase, EC 1.7.2.2
   6 H(+) + nitrite + 6 ferrocytochrome c ⇌ NH4(+) + 2 H2O + 6 ferricytochrome c  (intracellular)
   Genes: MUL_1180

11. carbamate hydro-lyase, EC 3.5.1.110, 4.2.1.104
   2 H(+) + carbamate ⇌ CO(2) + NH4(+)  (intracellular)
   Genes: MetaCyc_GCUY_897_MONOMER

12. carbonate hydro-lyase (carbon-dioxide-forming), EC 1.6.5.4, 4.2.1.1
   H(+) + bicarbonate ⇌ CO(2) + H2O  (intracellular)
   Genes: MUL_3998 or MUL_4164 or MetaCyc_GCUY_4116_MONOMER or MetaCyc_GCUY_4279_MONOMER

13. Cyanate C-N-lyase, EC 4.2.1.104
   H(+) + CO(2) + carbamate ⇌ H(+) + isocyanic acid + bicarbonate  (intracellular)
   Genes: MUL_0711 or MetaCyc_GCUY_897_MONOMER

14. ethylnitronate:oxygen 2-oxidoreductase (nitrite-forming), EC 1.13.12.16
   H(+) + nitrite + H2O + flavin mononucleotide + acetaldehyde ⇌ FMNH2 + nitroethane + dioxygen  (intracellular)
   Genes: MUL_1961 or MUL_2153

Genes: MUL_5036, MUL_5037, MUL_3558, MetaCyc_GCUY_5119_MONOMER, MUL_1335, MUL_1340, MUL_2782, MUL_3484, MetaCyc_GCUY_1512_MONOMER, MetaCyc_GCUY_1517_MONOMER, MUL_1961, MUL_2153, MUL_1180, MetaCyc_GCUY_1362_MONOMER, MUL_3998, MUL_4164, MetaCyc_GCUY_4116_MONOMER, MetaCyc_GCUY_4279_MONOMER, MUL_0711, MetaCyc_GCUY_897_MONOMER, MetaCyc_GCUY_5120_MONOMER